AGORA2 Anaerostipes hadrus ERR1022376: Propanoate metabolism
Organism: Anaerostipes hadrus ERR1022376
4 reactions and 10 genes.

reaction | equation | compartment | EC | gene rule | PMID
Acetoacetyl Coenzyme A:Acetate Coa-Transferase | Acetoacetate + ATP + Coenzyme A → Acetoacetyl-CoA + AMP + Diphosphate | cytosol | 6.2.1.16 | unknown gene and ERR1022376.contigs.RAST.CDS.1139 | -
2-Oxobutanoate formate lyase | 2-Oxobutanoate + Coenzyme A → Formate + Propanoyl-CoA | cytosol | 2.3.1.54 | ERR1022376.contigs.RAST.CDS.239 or ERR1022376.contigs.RAST.CDS.4726 or ERR1022376.contigs.RAST.CDS.1820 or ERR1022376.contigs.RAST.CDS.2088 or ERR1022376.contigs.RAST.CDS.4954 | -
Phosphate acetyltransferase | hydrogenphosphate + Propanoyl-CoA → Coenzyme A + Propanoyl phosphate | cytosol | 2.3.1.8 | ERR1022376.contigs.RAST.CDS.1249 or ERR1022376.contigs.RAST.CDS.1115 | -
Propionate kinase | ADP + Propanoyl phosphate ⇌ ATP + Propionate | cytosol | 2.7.2.1 | ERR1022376.contigs.RAST.CDS.1248 or ERR1022376.contigs.RAST.CDS.5148 | -